pterostilbene biosynthesis

Organism: Phyllostachys edulis
Source: MosobambooCyc enzyme list, placed on PMN pathways by enzyme name (computationally predicted pathway/genome database)

Identifier: PWY-6665
Pathway class: Stilbene Biosynthesis
Linked pathways: trans-resveratrol -> resveratrol biosynthesis
Expected taxonomic range: Viridiplantae
Expected taxonomic range: Viridiplantae
References: PMID 18799660, 21116625, 21056131, 20807001

Summary (from the reference record of this pathway):
The compound pterostilbene is a stilbene produced by a number of plants as a defense response compound. Its localization varies in different plant species, it is commonly found in leaves and fruits such as Vitis vinifera and blueberries, in the heartwood of sandalwood trees, and in barks of Guibourtia tessmanii [PMID 12150803]. pterostilbene has been subjected to a number of pharmacological studies because of their known medicinal properties in folk medicine. Its chemical structure is very similar to resveratrol, but because of its double methylated nature it carries higher bioavailability [PMID 21116625], and thus has a higher transport rate into cells. Based on animal studies, pterostilbene has been shown to be effective as an antineoplastic [PMID 21056131] antiinflammatory as well as anti-oxidant agent and all these properties are reviewed in this monograph [PMID 20807001]. In this pathway, the methyltransferase enzymes responsible for the formation of pterostilbene from the precursor resveratrol via resveratrol monomethyl ether has been cloned [PMID 18799660].

Reaction steps:
1. S-adenosyl-L-methionine + trans-resveratrol => 3-methoxy-4',5-dihydroxy-trans-stilbene + S-adenosyl-L-homocysteine + H+ (RXN-11895)
   enzyme: resveratrol O-methyltransferase, encoded by PH02Gene14683, PH02Gene39260, PH02Gene39261, PH02Gene41244, PH02Gene07982, PH02Gene07985, PH02Gene17556
2. S-adenosyl-L-methionine + 3-methoxy-4',5-dihydroxy-trans-stilbene => pterostilbene + S-adenosyl-L-homocysteine + H+ (RXN-11896)
   enzyme: 3-methoxy-4',5-dihydroxy-trans-stilbene methyltransferase, encoded by PH02Gene14683, PH02Gene39260, PH02Gene39261, PH02Gene41244, PH02Gene07982, PH02Gene07985, PH02Gene17556

Genes (7): PH02Gene14683, PH02Gene39260, PH02Gene39261, PH02Gene41244, PH02Gene07982, PH02Gene07985, PH02Gene17556
